# Nek2
Organism: Mus musculus (translated from human by orthology)
Modification: phosphorylation
Protein name: Serine/threonine-protein kinase Nek2

Substrates and sites (the sources may list a subunit or partner of the modifying enzyme):
1. Cep250: Ser2364 [SIGNOR; PMID 24695856]; Ser2366 [SIGNOR; PMID 24695856]
2. Cntrob: Thr35 [PhosphoSite]; Ser36 [PhosphoSite]; Ser41 [PhosphoSite]; Ser45 [PhosphoSite]
3. Ctnnb1: Ser33 [REACH, SIGNOR; PMID 30968157]; Ser37 [REACH, SIGNOR; PMID 30968157]
4. Dvl3: Thr15 [PhosphoSite]; Ser280 [PhosphoSite]; Ser643 [PhosphoSite]; Ser697 [PhosphoSite]
5. Eef2: Ser595 [PhosphoSite, REACH; PMID 30218597]
6. Fanca: Thr352 [PhosphoSite, RLIMS-P, Sparser; PMID 23806870]
7. Gas2l1: Ser352 [PhosphoSite, SIGNOR; PMID 32289147]
8. Lrrc45: Ser661 [PhosphoSite, REACH, RLIMS-P, SIGNOR, Sparser; PMID 24035387, 33280275]
9. Ndc80: Ser165 [HPRD, KEA, PhosphoNetworks, PhosphoSite, REACH, RLIMS-P, SIGNOR, Sparser, dbPTM, phosphoELM; PMID 12386167, 18297113, 21832156, 22655255, 24662830, 27019372, 27764815]
10. Nek2: Thr170 [HPRD, PhosphoSite, SIGNOR; PMID 17197699]; Ser171 [PhosphoSite, SIGNOR; PMID 17197699]; Thr175 [PhosphoSite, RLIMS-P, SIGNOR; PMID 17197699, 20936789, 25705694]; Thr179 [PhosphoSite, SIGNOR; PMID 17197699]; Ser241 [PhosphoSite, SIGNOR; PMID 17197699]; Ser356 [PhosphoSite]; Ser399 [HPRD, PhosphoSite, phosphoELM]
11. Npm1: Ser70 [PhosphoSite, Sparser; PMID 35056661]; Ser88 [PhosphoSite, Sparser; PMID 35056661]
12. Ppp1cc: Thr307 [HPRD, KEA, PhosphoSite, SIGNOR, phosphoELM; PMID 10880350]; Thr318 [KEA, PhosphoNetworks, PhosphoSite, SIGNOR, phosphoELM; PMID 10880350]
13. Sgo1: Thr14 [SIGNOR; PMID 17621308]; Ser497 [HPRD, PhosphoSite, SIGNOR, dbPTM, phosphoELM; PMID 17621308, 18669648]
14. Tp53: Ser312 [PhosphoSite, REACH, SIGNOR, Sparser; PMID 30266789, 32907622]